# Solute transport > carrier-mediated transport > BICAT-type cation transporter activities > manganese/calcium cation transporter *(PML3)

Organism: Solanum tuberosum
Source: MapMan bin assignment (Mercator4 v7, UniTato)

Genes assigned to this bin (1):
- Soltu.DM.11G003740

Identifier: 24.2.14.3
Parent bin: Solute transport > carrier-mediated transport > BICAT-type cation transporter activities
